L-tryptophan biosynthesis in Bordetella genomosp. 12

Class: Amino-acid biosynthesis. Proteins placed by automatic annotation (unreviewed entries).

Sub-pathway: L-tryptophan from chorismate
Step 2 of 5: anthranilate phosphoribosyltransferase (EC 2.4.2.18). Genes: trpD (CAL22_01485, A0A261VUH3)
  N-(5-phospho-beta-D-ribosyl)anthranilate + diphosphate = 5-phospho-alpha-D-ribose 1-diphosphate + anthranilate [RHEA:11768]
Step 3 of 5: phosphoribosylanthranilate isomerase (EC 5.3.1.24). Genes: trpF (CAL22_12630, A0A261V999)
  N-(5-phospho-beta-D-ribosyl)anthranilate = 1-(2-carboxyphenylamino)-1-deoxy-D-ribulose 5-phosphate [RHEA:21540]
Step 4 of 5: indole-3-glycerol-phosphate synthase (EC 4.1.1.48). Genes: trpC (CAL22_01480, A0A261VTA2)
  1-(2-carboxyphenylamino)-1-deoxy-D-ribulose 5-phosphate + H(+) = (1S,2R)-1-C-(indol-3-yl)glycerol 3-phosphate + CO2 + H2O [RHEA:23476]
Step 5 of 5: tryptophan synthase (EC 4.2.1.20). Genes: trpA (CAL22_06325, A0A261VJ08), trpB (CAL22_06320, A0A261VLQ7)
  (1S,2R)-1-C-(indol-3-yl)glycerol 3-phosphate + L-serine = D-glyceraldehyde 3-phosphate + L-tryptophan + H2O [RHEA:10532]
